apigeninidin 5-O-glucoside biosynthesis

Organism: Zea mays B97
Source: MaizeGDB_E2P2_B97 E2P2 pathway table (computationally predicted pathway/genome database)

Steps:
1. (2S)-naringenin + NADPH + H+ => apiforol + NADP+ (EC 1.1.1.234; RXN-14425)
   enzyme: flavanone 4-reductase, encoded by Zm00018ab120740, Zm00018ab204900, Zm00018ab204950, Zm00018ab206810, Zm00018ab208850, Zm00018ab307960, Zm00018ab452750, Zm00018ab452770, Zm00018ab452780, Zm00018ab454140
2. apiforol + 2-oxoglutarate + dioxygen => apigeninidin + succinate + CO2 + 2 H2O (EC 1.14.20.-; RXN-14426)
   no enzyme is linked to this step in the database
3. UDP-α-D-glucose + apigeninidin => apigeninidin 5-O-glucoside + UDP + H+ (EC 2.4.1.-; RXN-14427)
   no enzyme is linked to this step in the database

Genes (10): Zm00018ab120740, Zm00018ab204900, Zm00018ab204950, Zm00018ab206810, Zm00018ab208850, Zm00018ab307960, Zm00018ab452750, Zm00018ab452770, Zm00018ab452780, Zm00018ab454140

Identifier: PWY-7253
Pathway class: Anthocyanin Biosynthesis
Linked pathways: (2S)-naringenin -> luteolin biosynthesis
Expected taxonomic range: Viridiplantae
Expected taxonomic range: Viridiplantae
References: PMID 11402179, 15944692, 16832053, 12667486, 20458497

Summary (from the reference record of this pathway):
Anthocyanins can be divided in two groups, the common 3-hydroxyanthocyanins which bear a hydroxyl group at the 3-position of the C-ring and the rare 3-deoxyanthocyanidins which are lacking this hydroxyl group. 3-Deoxyanthocyanidins are found mostly in mosses and ferns and have been reported in higher plants especially in the New World angiosperm families Gesneriaceae and Bignoniaceae and some members of the Poaceae such as maize, sorghum and sugarcane. In the highly developed Gesneriaceae species the 3-deoxyanthocyanidins are mostly involved in providing orange-red to scarlet flower colors which have been discussed as attractants for bird pollinators. In addition, they are known to be induced as phytoalexins in response to pathogenic attacks in apple and sorghum [PMID 12667486]. The occurrence of the 3-deoxyanthocyanidins apigeninidin (this pathway) and luteolinidin has been reported from petals of Sinningia cardinalis and silk tissue of maize. Both 3-deoxyanthocyanidins are precursors to the corresponding 5-O-glucosides, i.e. apigeninidin 5-O-glucoside (this pathway) and luteolinidin 5-O-glucoside (see luteolinidin 5-O-glucoside biosynthesis) and the polymerized phlobaphenes in maize [PMID 11402179]. The first committed step of the pathway is the reduction of the respective flavanones forming flavan 4-ols. The structures of the flavan 4-ols have been questioned and a retrodihydrochalcone structure (2,4,4',6-tetrahydroxydihydrochalcone) proposed instead. However, further research is needed to address this question in more detail. Naringenin is the flavanone that starts the apigeninidin 5-O-glucoside biosynthesis. The flavanone 4-reductase catalyzing this reaction has been purified and characterized from Sinningia and maize. It could be demonstrated that the enzyme had a dual activity as it also accepted dihydroflavonols, hence acted as dihydroflavonol 4-reductase (DFR)/flavanone 4-reductase (FNR). The formation of 3-deoxyanthocyanins is influenced by the activity of the flavonoid 3-hydroxylase (F3H), an enzyme involved in the formation of 3-hydroxyanthocyanins, which also competes for the available flavanones. Is the F3H inhibited, e.g in prohexadione-calcium treated Malus [PMID 12667486] or naturally absent or suppressed in certain genotypes the flavanone 4-reductase directs the substrate flow towards the 3-deoxyanthocyanin biosynthesis as no flavan-3,4-diols are available for the dihydroflavonol 4-reductase to act on. The specific anthocyanidin synthase activity which converts the flavanones (here apiforol) to the 3-deoxyanthocyanidins, i.e. apigeninidin has been shown to be expressed in petals of Sinningia but has not yet been purified and characterized. The final step in the pathway is the formation of the 5-O-glucosides which is catalyzed by the 3-deoxyanthocyanin 5-Oglucosyltransferase. This enzyme has been identified and biochemically characterized in petals of Sinningia cardinalis and shown to be very specific for the 3-deoxyanthocyanidins luteolinidin and apigeninidin (this pathway) because it did not accept any other flavonoid substrates (flavonols, flavones, flavanones, 3-hydroxyanthocyanidins) [PMID 20458497]. It has been classified as an UGT88 enzyme, a phylogenetic clade which involves anthocyanidin 5,3-O-glycosyltransferase (see rose anthocyanin biosynthesis I (via cyanidin 5-O-β-D-glucoside)) [PMID 15944692] and chalcone 4'-O-glucosyltransferase (see aurone biosynthesis) [PMID 16832053].
